Asparagine biosynthesis in Thermoplasma volcanium GSS1

Genome GCF_000011185.1 (Thermoplasmatota); 1 of 2 orthologous groups present.

- AsnB, Asparagine synthetase B (glutamine-hydrolyzing) (COG0367; EC 6.3.5.4): TVG_RS02285 (WP_010916697.1, 236 aa)
Not found in this genome: AsnA (COG2502)
